Tetrahydrofolate interconversion in Pseudoponticoccus marisrubri

Class: One-carbon metabolism. Proteins placed by automatic annotation (unreviewed entries).

Member: glycine hydroxymethyltransferase (EC 2.1.2.1); D-alanine 2-hydroxymethyltransferase (EC 2.1.2.7). Genes: glyA (AVJ23_16145, A0A0W7WGQ8)
  (6R)-5,10-methylene-5,6,7,8-tetrahydrofolate + glycine + H2O = (6S)-5,6,7,8-tetrahydrofolate + L-serine [RHEA:15481]
  (6R)-5,10-methylene-5,6,7,8-tetrahydrofolate + D-alanine + H2O = 2-methylserine + (6S)-5,6,7,8-tetrahydrofolate [RHEA:10064]
Member: methylenetetrahydrofolate reductase (NADH) (EC 1.5.1.54); methylenetetrahydrofolate reductase [NAD(P)H] (EC 1.5.1.20). Genes: metF (AVJ23_05865, A0A0W7WND8)
  (6S)-5-methyl-5,6,7,8-tetrahydrofolate + NAD(+) = (6R)-5,10-methylene-5,6,7,8-tetrahydrofolate + NADH + H(+) [RHEA:19821]
Member: formate--tetrahydrofolate ligase (EC 6.3.4.3). Genes: fhs (AVJ23_15315, A0A0W7WH69)
  (6S)-5,6,7,8-tetrahydrofolate + formate + ATP = (6R)-10-formyltetrahydrofolate + ADP + phosphate [RHEA:20221]
Member: methylenetetrahydrofolate dehydrogenase (NADP(+)) (EC 1.5.1.5); methenyltetrahydrofolate cyclohydrolase (EC 3.5.4.9). Genes: folD (AVJ23_15305, A0A0W7WGW8)
  (6R)-5,10-methylene-5,6,7,8-tetrahydrofolate + NADP(+) = (6R)-5,10-methenyltetrahydrofolate + NADPH [RHEA:22812]
  (6R)-5,10-methenyltetrahydrofolate + H2O = (6R)-10-formyltetrahydrofolate + H(+) [RHEA:23700]
